Organism: Jonesia denitrificans DSM 20603, genome GCF_000024065.1 (Actinomycetota); 21 of 26 orthologous groups of one pathway present.

- AlaS, Alanyl-tRNA synthetase (COG0013; EC 6.1.1.7): JDEN_RS06805 (WP_015771635.1, 895 aa)
  tRNA(Ala) + L-alanine + ATP = L-alanyl-tRNA(Ala) + AMP + diphosphate
- ArgS, Arginyl-tRNA synthetase (COG0018; EC 6.1.1.19): JDEN_RS09045 (WP_015772064.1, 558 aa)
  tRNA(Arg) + L-arginine + ATP = L-arginyl-tRNA(Arg) + AMP + diphosphate
- AspS, Aspartyl-tRNA synthetase (COG0173; EC 6.1.1.12): JDEN_RS06840 (WP_015771643.1, 592 aa)
  tRNA(Asp) + L-aspartate + ATP = L-aspartyl-tRNA(Asp) + AMP + diphosphate
- CysS, Cysteinyl-tRNA synthetase (COG0215; EC 6.1.1.16): JDEN_RS06025 (WP_015771479.1, 423 aa), JDEN_RS10400 (WP_015772334.1, 469 aa)
  tRNA(Cys) + L-cysteine + ATP = L-cysteinyl-tRNA(Cys) + AMP + diphosphate
- GatA, Asp-tRNAAsn/Glu-tRNAGln amidotransferase A subunit or related amidase (COG0154; EC 6.3.5.7): JDEN_RS08640 (WP_015771988.1, 504 aa)
  L-glutamyl-tRNA(Gln) + L-glutamine + ATP + H2O = L-glutaminyl-tRNA(Gln) + L-glutamate + ADP + phosphate + H(+)
- GatB, Asp-tRNAAsn/Glu-tRNAGln amidotransferase B subunit (COG0064): JDEN_RS08635 (WP_015771987.1, 501 aa)
- GatC, Asp-tRNAAsn/Glu-tRNAGln amidotransferase C subunit (COG0721): JDEN_RS08645 (WP_015771989.1, 98 aa)
- GRS1, Glycyl-tRNA synthetase (COG0423; EC 6.1.1.14): JDEN_RS07715 (WP_041287865.1, 463 aa)
  tRNA(Gly) + glycine + ATP = glycyl-tRNA(Gly) + AMP + diphosphate
- HisS, Histidyl-tRNA synthetase (COG0124; EC 6.1.1.21): JDEN_RS06845 (WP_015771644.1, 459 aa)
  tRNA(His) + L-histidine + ATP = L-histidyl-tRNA(His) + AMP + diphosphate + H(+)
- IleS, Isoleucyl-tRNA synthetase (COG0060; EC 6.1.1.5): JDEN_RS04860 (WP_015771254.1, 1072 aa)
  tRNA(Ile) + L-isoleucine + ATP = L-isoleucyl-tRNA(Ile) + AMP + diphosphate
- LeuS, Leucyl-tRNA synthetase (COG0495; EC 6.1.1.4): JDEN_RS07895 (WP_015771844.1, 984 aa)
  tRNA(Leu) + L-leucine + ATP = L-leucyl-tRNA(Leu) + AMP + diphosphate
- LysU, Lysyl-tRNA synthetase (class II) (COG1190; EC 6.1.1.6): JDEN_RS10520 (WP_015772357.1, 515 aa)
  tRNA(Lys) + L-lysine + ATP = L-lysyl-tRNA(Lys) + AMP + diphosphate
- MetG, Methionyl-tRNA synthetase (COG0143; EC 6.1.1.10): JDEN_RS09860 (WP_015772224.1, 538 aa)
  tRNA(Met) + L-methionine + ATP = L-methionyl-tRNA(Met) + AMP + diphosphate
- PheS, Phenylalanyl-tRNA synthetase alpha subunit (COG0016; EC 6.1.1.20): JDEN_RS05555 (WP_015771392.1, 354 aa)
  tRNA(Phe) + L-phenylalanine + ATP = L-phenylalanyl-tRNA(Phe) + AMP + diphosphate + H(+)
- PheT, Phenylalanyl-tRNA synthetase beta subunit (COG0072; EC 6.1.1.20): JDEN_RS05560 (WP_015771393.1, 854 aa)
  tRNA(Phe) + L-phenylalanine + ATP = L-phenylalanyl-tRNA(Phe) + AMP + diphosphate + H(+)
- ProS, Prolyl-tRNA synthetase (COG0442; EC 6.1.1.15): JDEN_RS05085 (WP_015771299.1, 594 aa)
  tRNA(Pro) + L-proline + ATP = L-prolyl-tRNA(Pro) + AMP + diphosphate
- SerS, Seryl-tRNA synthetase (COG0172; EC 6.1.1.11): JDEN_RS01320 (WP_015770568.1, 426 aa)
  (1) tRNA(Ser) + L-serine + ATP = L-seryl-tRNA(Ser) + AMP + diphosphate + H(+). (2) tRNA(Sec) + L-serine + ATP = L-seryl-tRNA(Sec) + AMP + diphosphate + H(+)
- TrpS, Tryptophanyl-tRNA synthetase (COG0180; EC 6.1.1.2): JDEN_RS04080 (WP_015771105.1, 341 aa)
  tRNA(Trp) + L-tryptophan + ATP = L-tryptophyl-tRNA(Trp) + AMP + diphosphate + H(+)
- TyrS, Tyrosyl-tRNA synthetase (COG0162; EC 6.1.1.1): JDEN_RS05615 (WP_015771404.1, 422 aa)
  tRNA(Tyr) + L-tyrosine + ATP = L-tyrosyl-tRNA(Tyr) + AMP + diphosphate + H(+)
- ThrS, Threonyl-tRNA synthetase (COG0441; EC 6.1.1.3): JDEN_RS06935 (WP_015771662.1, 673 aa)
  tRNA(Thr) + L-threonine + ATP = L-threonyl-tRNA(Thr) + AMP + diphosphate + H(+)
- ValS, Valyl-tRNA synthetase (COG0525; EC 6.1.1.9): JDEN_RS04825 (WP_015771247.1, 901 aa)
  tRNA(Val) + L-valine + ATP = L-valyl-tRNA(Val) + AMP + diphosphate
Not found in this genome: AsnS (COG0017), GlyS (COG0751), GlyQ (COG0752), LysS (COG1384), SepRS (COG2024)

Pathway or system: Aminoacyl-tRNA synthetases.
